L-glutamate biosynthesis via GLT pathway in Henningerozyma blattae CBS 6284

Class: Amino-acid biosynthesis. Proteins placed by automatic annotation (unreviewed entries).

Sub-pathway: L-glutamate from 2-oxoglutarate and L-glutamine (NAD(+) route)
Step 1 of 1: glutamate synthase (NADH) (EC 1.4.1.14). Genes: TBLA0A09100 (TBLA_0A09100, I2GX46)
  2 L-glutamate + NAD(+) = L-glutamine + 2-oxoglutarate + NADH + H(+) [RHEA:13753]
